Lipoic acid metabolism - Acinetobacter chenhuanii
KEGG pathway achu00785
Organism: Acinetobacter chenhuanii (Prokaryotes > Bacteria > other Gammaproteobacteria > Acinetobacter)
The steps and any description are KEGG's general ones. This genome's genes are matched to them by orthology.
Only part of this genome's gene assignments is listed here.
Class: Metabolism > Metabolism of cofactors and vitamins

## Lipoic acid biosynthesis, plants and bacteria, octanoyl-ACP => dihydrolipoyl-E2/H (module M00881, complete in this genome)
(1) Octanoyl-[acp] => [Lipoyl-carrier protein E2]-N6-octanoyl-L-lysine. Reaction R12427.
(2) [Lipoyl-carrier protein E2]-N6-octanoyl-L-lysine => Enzyme N6-(dihydrolipoyl)lysine. [Lipoyl-carrier protein E2]-N6-octanoyl-L-lysine + [Fe-S] cluster scaffold protein carrying a [4Fe-4S]2+ cluster + 2 S-Adenosyl-L-methionine + 2 Reduced [2Fe-2S] ferredoxin + 8 H+ <=> Enzyme N6-(dihydrolipoyl)lysine + [Fe-S] cluster scaffold protein + 2 Hydrogen sulfide + 4 Fe2+ + 2 L-Methionine + 2 5'-Deoxyadenosine + 2 Oxidized [2Fe-2S] ferredoxin (R12423, EC 2.8.1.8). Catalysed by lipoyl synthase: lipA (ABLB96_12045), lipA (ABLB96_15290).
(3) From the substrate of step 1: Octanoyl-[acp] => [Glycine cleavage system H]-N6-octanoyl-L-lysine. Reaction R12428.
(4) [Glycine cleavage system H]-N6-octanoyl-L-lysine => Dihydrolipoylprotein. [Glycine cleavage system H]-N6-octanoyl-L-lysine + [Fe-S] cluster scaffold protein carrying a [4Fe-4S]2+ cluster + 2 S-Adenosyl-L-methionine + 2 Reduced [2Fe-2S] ferredoxin + 8 H+ <=> Dihydrolipoylprotein + [Fe-S] cluster scaffold protein + 2 Hydrogen sulfide + 4 Fe2+ + 2 L-Methionine + 2 5'-Deoxyadenosine + 2 Oxidized [2Fe-2S] ferredoxin (R12424, EC 2.8.1.8). Catalysed by lipoyl synthase: lipA.

## Further reactions
Pyruvate + Thiamin diphosphate => 2-(alpha-Hydroxyethyl)thiamine diphosphate. Pyruvate + Thiamin diphosphate <=> 2-(alpha-Hydroxyethyl)thiamine diphosphate + CO2 (R00014, EC 1.2.4.1). Catalysed by pyruvate dehydrogenase E1 component: aceE (ABLB96_01845).
2-(alpha-Hydroxyethyl)thiamine diphosphate + Enzyme N6-(lipoyl)lysine <=> [Dihydrolipoyllysine-residue acetyltransferase] S-acetyldihydrolipoyllysine + Thiamin diphosphate (R03270, EC 1.2.4.1). Catalysed by pyruvate dehydrogenase E1 component: aceE.
[Dihydrolipoyllysine-residue succinyltransferase] S-glutaryldihydrolipoyllysine => Enzyme N6-(dihydrolipoyl)lysine + Glutaryl-CoA. Glutaryl-CoA + Enzyme N6-(dihydrolipoyl)lysine <=> CoA + [Dihydrolipoyllysine-residue succinyltransferase] S-glutaryldihydrolipoyllysine (R02571, EC 2.3.1.61). Catalysed by 2-oxoglutarate dehydrogenase E2 component (dihydrolipoamide succinyltransferase): odhB (ABLB96_17115).
[Dihydrolipoyllysine-residue succinyltransferase] S-succinyldihydrolipoyllysine => Succinyl-CoA + Enzyme N6-(dihydrolipoyl)lysine. Succinyl-CoA + Enzyme N6-(dihydrolipoyl)lysine <=> CoA + [Dihydrolipoyllysine-residue succinyltransferase] S-succinyldihydrolipoyllysine (R02570, EC 2.3.1.61). Catalysed by 2-oxoglutarate dehydrogenase E2 component (dihydrolipoamide succinyltransferase): odhB.

## Other genes on the map
gcvH (ABLB96_12770): glycine cleavage system H protein [K02437]

## Modules complete in this genome
Lipoic acid biosynthesis, plants and bacteria, octanoyl-ACP => dihydrolipoyl-E2/H (M00881)
